# Protein translocation > peroxisome > importomer translocation system > cargo-receptor system > component Pex5

Organism: Carpinus fangiana
Source: MapMan bin assignment (PLAZA 5.0)

Genes assigned to this bin (2):
- Cfa016972
- Cfa024256

Identifier: 23.4.1.1.1
Parent bin: Protein translocation > peroxisome > importomer translocation system > cargo-receptor system
